Carbohydrate metabolism > starch metabolism > biosynthesis > plastidial phosphoglucose isomerase
Oryza sativa Kitaake, MapMan bin assignment (PLAZA 5.0)

Identifier: 3.2.2.1
Parent bin: Carbohydrate metabolism > starch metabolism > biosynthesis

Genes assigned to this bin (2):
- OsKitaake09g130600
- OsKitaake08g187600
